Organism: Candolleomyces aberdarensis. Proteins placed by automatic annotation (unreviewed entries).

Sub-pathway: (R)-lactate from methylglyoxal
Step 2 of 2: hydroxyacylglutathione hydrolase (EC 3.1.2.6). Genes: EST38_g964 (A0A4Q2DYF5)
  an S-(2-hydroxyacyl)glutathione + H2O = a 2-hydroxy carboxylate + glutathione + H(+) [RHEA:21864]

Not placed at a step:
Other members. Genes: EST38_g12920 (A0A4Q2D3J5)

Pathway: methylglyoxal degradation (secondary metabolite metabolism) in Candolleomyces aberdarensis.
